L-arginine biosynthesis in Enterococcus ratti

Class: Amino-acid biosynthesis. Proteins placed by automatic annotation (unreviewed entries).

Sub-pathway: carbamoyl phosphate from bicarbonate
Step 1 of 1: carbamoyl-phosphate synthase (glutamine-hydrolyzing) (EC 6.3.5.5). Genes: carA (RV14_GL000086, A0A1L8WSB6)
  hydrogencarbonate + L-glutamine + 2 ATP + H2O = carbamoyl phosphate + L-glutamate + 2 ADP + phosphate + 2 H(+) [RHEA:18633]
  L-glutamine + H2O = L-glutamate + NH4(+) [RHEA:15889]
Step 1 of 1: carbamoyl-phosphate synthase (glutamine-hydrolyzing) (EC 6.3.5.5); carbamoyl-phosphate synthase (ammonia) (EC 6.3.4.16). Genes: carB (RV14_GL000087, A0A1L8WSD1)
  hydrogencarbonate + L-glutamine + 2 ATP + H2O = carbamoyl phosphate + L-glutamate + 2 ADP + phosphate + 2 H(+) [RHEA:18633]
  hydrogencarbonate + NH4(+) + 2 ATP = carbamoyl phosphate + 2 ADP + phosphate + 2 H(+) [RHEA:18029]

Not placed at a step:
Other members. Genes: argR (RV14_GL000802, A0A1L8WF12), argR (RV14_GL000561, A0A1L8WHJ6), argR (RV14_GL000398, A0A1L8WIK1)
